Organism: Clostridium thermosuccinogenes. Proteins placed by automatic annotation (unreviewed entries).

Other members. Genes: nifE (CDQ84_16020, A0A2K2F8P8), CDQ84_16010 (A0A2K2F8U4), CDQ84_01055 (A0A2K2FNE2)

Pathway: Fe-Mo cofactor biosynthesis (cofactor biosynthesis) in Clostridium thermosuccinogenes.
